Carbohydrate-active enzymes of one genome, by CAZy family (locus or protein name [GenBank protein]).
Glycoside Hydrolases (GH) in 14 proteins; GlycosylTransferases (GT) in 22 proteins; Polysaccharide Lyases (PL) in 1 proteins; Carbohydrate Esterases (CE) in 2 proteins; Carbohydrate-Binding Modules (CBM) in 6 proteins

GH1
  LR49_05330 (LacG) [AXN67677.1]
  LR49_09585 [AXN68458.1]
GH13
  LR49_01230 [AXN66966.1]
  LR49_10770 (TreC) [AXN68673.1]
GH23
  LR49_10340 [AXN68599.1]
GH32
  LR49_04455 [AXN67522.1]
GH73
  LR49_02690 [AXN67238.1]
  LR49_13820 [AXN69218.1]
  LR49_05950 [AXN69521.1]
  LR49_07945 [AXN68163.1]
  LR49_07550 [AXN68086.1]
GH170
  LR49_09210 [AXN69550.1]
GHnc
  LR49_04785 [AXN67580.1]
  LR49_07415 [AXN68062.1]
GT2
  LR49_11805 [AXN68849.1]
  LR49_12140 [AXN68913.1]
  LR49_08065 (PgaC) [AXN68186.1]
  LR49_07390 [AXN68058.1]
  LR49_09535 [AXN68448.1]
GT4
  LR49_00960 (BshA) [AXN66915.1]
  LR49_11360 [AXN68769.1]
  LR49_13725 [AXN69199.1]
  LR49_11355 [AXN68768.1]
  LR49_08875 [AXN68330.1]
  LR49_07965 (GtfA) [AXN68167.1]
  LR49_09050 [AXN68362.1]
GT8
  LR49_07960 (GtfB) [AXN68166.1]
GT26
  LR49_11785 [AXN68845.1]
GT28
  LR49_00745 [AXN66873.1]
  LR49_13610 [AXN69180.1]
GT51
  LR49_00915 [AXN66906.1]
  LR49_02420 [AXN67190.1]
  LR49_03480 [AXN67346.1]
GT119
  LR49_14145 [AXN69281.1]
  LR49_04715 [AXN67567.1]
GTnc
  LR49_09015 [AXN68358.1]
PL8
  LR49_05405 [AXN67690.1]
CE4
  LR49_08075 (IcaB) [AXN68188.1]
CE9
  LR49_12125 (NagA) [AXN68910.1]
CBM50
  LR49_01090 (EbpS) [AXN66939.1]
  LR49_14885 [AXN69422.1]
  LR49_12435 [AXN68969.1]
  LR49_08770 (SpA) [AXN68311.1]
CBM50+CBM50
  LR49_11935 [AXN68875.1]
CBM50+CBM50+CBM50
  LR49_10715 [AXN68663.1]

Name of this entry: Staphylococcus aureus WCH-SK2.